Pentose phosphate pathway - Agreia sp. COWG
KEGG pathway agx00030
Organism: Agreia sp. COWG (Prokaryotes > Bacteria > Actinomycetota > Agreia)
The steps and any description are KEGG's general ones. This genome's genes are matched to them by orthology.
Class: Metabolism > Carbohydrate metabolism

The pentose phosphate pathway is a process of glucose turnover that produces NADPH as reducing equivalents and pentoses as essential parts of nucleotides. There are two different phases in the pathway. One is irreversible oxidative phase in which glucose-6P is converted to ribulose-5P by oxidative decarboxylation, and NADPH is generated. The other is reversible non-oxidative phase in which phosphorylated sugars are interconverted to generate xylulose-5P, ribulose-5P, and ribose-5P. Phosphoribosyl pyrophosphate (PRPP) formed from ribose-5P is an activated compound used in the biosynthesis of histidine and purine/pyrimidine nucleotides. This pathway map also shows the Entner-Doudoroff pathway where 6-P-gluconate is dehydrated and then cleaved into pyruvate and glyceraldehyde-3P.

Pentose phosphate pathway (Pentose phosphate cycle) (module M00004, complete in this genome)
1) beta-D-Glucose 6-phosphate => D-Glucono-1,5-lactone 6-phosphate. beta-D-Glucose 6-phosphate + NADP+ <=> D-Glucono-1,5-lactone 6-phosphate + NADPH + H+ (R02736, EC 1.1.1.363, 1.1.1.49). Catalysed by glucose-6-phosphate 1-dehydrogenase: zwf (AGREI_0884), zwf (AGREI_1529). Alternatively: beta-D-Glucose 6-phosphate + NAD+ <=> D-Glucono-1,5-lactone 6-phosphate + NADH + H+ (R10907, EC 1.1.1.363). Catalysed by glucose-6-phosphate 1-dehydrogenase: zwf.
2) D-Glucono-1,5-lactone 6-phosphate => 6-Phospho-D-gluconate. D-Glucono-1,5-lactone 6-phosphate + H2O <=> 6-Phospho-D-gluconate (R02035, EC 3.1.1.31). Catalysed by 6-phosphogluconolactonase: pgl (AGREI_1531).
3) 6-Phospho-D-gluconate => D-Ribulose 5-phosphate. 6-Phospho-D-gluconate + NADP+ <=> D-Ribulose 5-phosphate + CO2 + NADPH + H+ (R01528, EC 1.1.1.44). Catalysed by 6-phosphogluconate dehydrogenase: AGREI_0003, gndA (AGREI_2128). Alternatively: 6-Phospho-D-gluconate + NAD+ <=> D-Ribulose 5-phosphate + CO2 + NADH + H+ (R10221, EC 1.1.1.343). Catalysed by 6-phosphogluconate dehydrogenase: AGREI_0003, gndA.
4) D-Ribulose 5-phosphate <=> D-Xylulose 5-phosphate (R01529, EC 5.1.3.1). Catalysed by ribulose-phosphate 3-epimerase: rpe (AGREI_1568).
5) From the product of step 3: D-Ribulose 5-phosphate <=> D-Ribose 5-phosphate. D-Ribose 5-phosphate <=> D-Ribulose 5-phosphate (R01056, EC 5.3.1.6). Catalysed by ribose 5-phosphate isomerase B: rpiB (AGREI_1198).
6) D-Ribose 5-phosphate + D-Xylulose 5-phosphate <=> Sedoheptulose 7-phosphate + D-Glyceraldehyde 3-phosphate. Sedoheptulose 7-phosphate + D-Glyceraldehyde 3-phosphate <=> D-Ribose 5-phosphate + D-Xylulose 5-phosphate (R01641, EC 2.2.1.1). Catalysed by transketolase: tkt (AGREI_1527).
7) Sedoheptulose 7-phosphate + D-Glyceraldehyde 3-phosphate <=> D-Erythrose 4-phosphate + D-Fructose 6-phosphate (R08575, EC 2.2.1.2). Catalysed by transaldolase: AGREI_0137, tal (AGREI_1528).
8) D-Erythrose 4-phosphate + D-Xylulose 5-phosphate <=> D-Fructose 6-phosphate + D-Glyceraldehyde 3-phosphate. D-Fructose 6-phosphate + D-Glyceraldehyde 3-phosphate <=> D-Erythrose 4-phosphate + D-Xylulose 5-phosphate (R01067, EC 2.2.1.1). Catalysed by transketolase: tkt.
9) D-Fructose 6-phosphate <=> alpha-D-Glucose 6-phosphate. alpha-D-Glucose 6-phosphate <=> D-Fructose 6-phosphate (R13199, EC 5.3.1.9). Catalysed by glucose-6-phosphate isomerase: pgi (AGREI_3096).
10) alpha-D-Glucose 6-phosphate <=> beta-D-Glucose 6-phosphate (R02739, EC 5.3.1.9). Catalysed by glucose-6-phosphate isomerase: pgi.

Formaldehyde assimilation, ribulose monophosphate pathway (module M00345, complete in this genome)
1) D-Ribulose 5-phosphate + Formaldehyde <=> D-arabino-Hex-3-ulose 6-phosphate (R05338, EC 4.1.2.43). Catalysed by 3-hexulose-6-phosphate synthase: hxlA (AGREI_3079).
2) D-arabino-Hex-3-ulose 6-phosphate <=> D-Fructose 6-phosphate (R05339, EC 5.3.1.27). Catalysed by 6-phospho-3-hexuloisomerase: rmpB (AGREI_3080).
3) D-Fructose 6-phosphate => D-Fructose 1,6-bisphosphate. ATP + D-Fructose 6-phosphate <=> ADP + D-Fructose 1,6-bisphosphate (R00756, EC 2.7.1.11). Catalysed by ATP-dependent phosphofructokinase / diphosphate-dependent phosphofructokinase: pfp (AGREI_1543).
4) D-Fructose 1,6-bisphosphate <=> D-Glyceraldehyde 3-phosphate. D-Fructose 1,6-bisphosphate <=> Glycerone phosphate + D-Glyceraldehyde 3-phosphate (R01068, EC 4.1.2.13). Catalysed by fructose-bisphosphate aldolase, class II: fba (AGREI_2068), AGREI_2927.

Further reactions
2-Dehydro-3-deoxy-6-phospho-D-gluconate <=> D-Glyceraldehyde 3-phosphate + Pyruvate (R05605, EC 4.1.2.14). Catalysed by 2-dehydro-3-deoxyphosphogluconate aldolase / (4S)-4-hydroxy-2-oxoglutarate aldolase: eda (AGREI_3285).
D-Ribose 5-phosphate <=> 5-Phospho-alpha-D-ribose 1-diphosphate. ATP + D-Ribose 5-phosphate <=> AMP + 5-Phospho-alpha-D-ribose 1-diphosphate (R01049, EC 2.7.6.1). Catalysed by ribose-phosphate pyrophosphokinase: prs (AGREI_2131).
2-Dehydro-3-deoxy-D-gluconate => 2-Dehydro-3-deoxy-6-phospho-D-gluconate. ATP + 2-Dehydro-3-deoxy-D-gluconate <=> ADP + 2-Dehydro-3-deoxy-6-phospho-D-gluconate (R01541, EC 2.7.1.45). Catalysed by 2-dehydro-3-deoxygluconokinase: kdgK (AGREI_3284).
D-Xylulose 5-phosphate => D-Glyceraldehyde 3-phosphate. D-Xylulose 5-phosphate + Orthophosphate <=> Acetyl phosphate + D-Glyceraldehyde 3-phosphate + H2O (R01621, EC 4.1.2.9). Catalysed by xylulose-5-phosphate/fructose-6-phosphate phosphoketolase: AGREI_2865.
D-Fructose 6-phosphate <=> D-Fructose 1,6-bisphosphate. Diphosphate + D-Fructose 6-phosphate <=> Orthophosphate + D-Fructose 1,6-bisphosphate (R00764, EC 2.7.1.90). Catalysed by ATP-dependent phosphofructokinase / diphosphate-dependent phosphofructokinase: pfp.
D-Fructose 1,6-bisphosphate => D-Fructose 6-phosphate. D-Fructose 1,6-bisphosphate + H2O <=> D-Fructose 6-phosphate + Orthophosphate (R00762, EC 3.1.3.11). Catalysed by fructose-1,6-bisphosphatase II: glpX (AGREI_2067), AGREI_2792.
alpha-D-Glucose 6-phosphate <=> beta-D-Fructose 6-phosphate (R02740, EC 5.3.1.9). Catalysed by glucose-6-phosphate isomerase: pgi.
D-Gluconic acid => 6-Phospho-D-gluconate. ATP + D-Gluconic acid <=> ADP + 6-Phospho-D-gluconate (R01737, EC 2.7.1.12). Catalysed by gluconokinase: AGREI_2962.
D-Ribose <=> D-Ribose 5-phosphate. ATP + D-Ribose <=> ADP + D-Ribose 5-phosphate (R01051, EC 2.7.1.15). Catalysed by ribokinase: rbsK (AGREI_0762).
alpha-D-Ribose 1-phosphate <=> D-Ribose 5-phosphate (R01057, EC 5.4.2.2). Catalysed by phosphoglucomutase: pgm (AGREI_0266).
2-Deoxy-D-ribose 5-phosphate <=> D-Glyceraldehyde 3-phosphate. 2-Deoxy-D-ribose 5-phosphate <=> D-Glyceraldehyde 3-phosphate + Acetaldehyde (R01066, EC 4.1.2.4). Catalysed by deoxyribose-phosphate aldolase: deoC (AGREI_2038).
Deoxyribose <=> 2-Deoxy-D-ribose 5-phosphate. 2-Deoxy-D-ribose 5-phosphate + ADP <=> Deoxyribose + ATP (R02750, EC 2.7.1.15). Catalysed by ribokinase: rbsK.
D-Ribose 1,5-bisphosphate => 5-Phospho-alpha-D-ribose 1-diphosphate. D-Ribose 1,5-bisphosphate + ATP <=> 5-Phospho-alpha-D-ribose 1-diphosphate + ADP (R06836, EC 2.7.4.23). Catalysed by ribose 1,5-bisphosphokinase: phnN (AGREI_3321).

Modules complete in this genome
Formaldehyde assimilation, ribulose monophosphate pathway (M00345)
Pentose phosphate pathway (Pentose phosphate cycle) (M00004)
PRPP biosynthesis, ribose-5P => PRPP (M00005)
Pentose phosphate pathway, oxidative phase, glucose-6P => ribulose-5P (M00006)
Pentose phosphate pathway, non-oxidative phase, fructose-6P => ribose-5P (M00007)
